IMP biosynthesis via salvage pathway in Candidatus Chryseobacterium massiliense

Class: Purine metabolism. Proteins placed by automatic annotation (unreviewed entries).

Sub-pathway: IMP from hypoxanthine
Step 1 of 1: hypoxanthine phosphoribosyltransferase (EC 2.4.2.8). Genes: hpt (DRF68_12740, A0A3D9B3I7)
  IMP + diphosphate = hypoxanthine + 5-phospho-alpha-D-ribose 1-diphosphate [RHEA:17973]
  GMP + diphosphate = guanine + 5-phospho-alpha-D-ribose 1-diphosphate [RHEA:25424]
